Organism: Xanthomonas albilineans GPE PC73. Proteins placed by automatic annotation (unreviewed entries).

Sub-pathway: FAD from FMN
Step 1 of 1: FAD synthase (EC 2.7.7.2); riboflavin kinase (EC 2.7.1.26). Genes: ribF (XALc_0921, D2UCM9)
  FMN + ATP + H(+) = FAD + diphosphate [RHEA:17237]
  riboflavin + ATP = FMN + ADP + H(+) [RHEA:14357]

Pathway: FAD biosynthesis (cofactor biosynthesis) in Xanthomonas albilineans GPE PC73.
